A KEGG organism pathway
Organism: Candidatus Pelagibacter ubique (Prokaryotes > Bacteria > Alphaproteobacteria > Pelagibacter)
Derived from the reference map by orthology, which does not show that the pathway is active here.
Only part of this genome's gene assignments is listed here.

Interactions and regulation (reference wiring, genes placed by orthology):
- Orthophosphate is linked to phoR (relation type not given).
- phoR activates phoB by phosphorylation.
- Potassium cation is linked to envZ (relation type not given).
- envZ activates petR by phosphorylation.
- Nitrogen is linked to ntrY (relation type not given).
- ntrY activates ntrX by phosphorylation.
- chvG activates chvI by phosphorylation.

Genes:
- petA (SAR11_0100): cytochrome b6-f complex iron-sulfur subunit [K00411; EC 7.1.1.8]
- petB (SAR11_0099): ubiquinol-cytochrome-c reductase [K00412]
- fbcH (SAR11_0098): ubiquinol-cytochrome-c reductase [K00413]
- thlA (SAR11_0428): Acetyl-CoA acetyltransferase [K00626; EC 2.3.1.9]
- glnA (SAR11_0747): Glutamine synthetase I [K01915; EC 6.3.1.2]
- SAR11_1305: GlnT-like protein [K01915; EC 6.3.1.2]
- glnT (SAR11_1316): Glutamine synthetase III [K01915; EC 6.3.1.2]
- pstS (SAR11_1179): phosphate transport system substrate-binding protein [K02040]
- coxW (SAR11_1031): cytochrome c oxidase assembly protein (isoform 1) [K02259; EC 1.17.99.9]
- dnaA (SAR11_0410): chromosomal replication initiator protein [K02313]
- pilA (SAR11_0054): type IV pilus assembly protein PilA [K02650]
- htrA (SAR11_0005): probable periplasmic serine protease DO-like precursor [K04771; EC 3.4.21.107]
- yedY (SAR11_0759): methionine sulfoxide reductase catalytic subunit [K07147; EC 1.8.-.-]
- phoR (SAR11_1180): phosphate regulon [K07636; EC 2.7.13.3]
- envZ (SAR11_0089): osmolarity sensor protein envZ [K07638; EC 2.7.13.3]
- phoB (SAR11_1174): two-component system, OmpR family, phosphate regulon response regulator PhoB [K07657]
- petR (SAR11_0088): two-component system, OmpR family, phosphate regulon response regulator OmpR [K07659]
- tctA (SAR11_1201): putative tricarboxylic transport membrane protein [K07793]
- tctB (SAR11_1202): putative tricarboxylic transport membrane protein [K07794]
- tctC (SAR11_1203): putative tricarboxylic transport membrane protein [K07795]
- cycM (SAR11_0504): cytochrome c [K08738]
- SAR11_0864: hypothetical protein [K11688]
- dctQ (SAR11_1293): Tripartite ATP-independent periplasmic [K11689]
- tolC (SAR11_0640): outer membrane protein [K12340]
- ntrY (SAR11_0946): nitrogen regulation protein ntrY [K13598; EC 2.7.13.3]
- ntrX (SAR11_0948): two-component system, NtrC family, nitrogen regulation response regulator NtrX [K13599]
- chvG (SAR11_0198): two-component sensor histidine kinase [K14980; EC 2.7.13.3]
- chvI (SAR11_0199): two-component system, OmpR family, response regulator ChvI [K14981]
- regB (SAR11_0447): Sensor histidine kinase (two component sensor) [K15011; EC 2.7.13.3]
- yedZ (SAR11_0758): methionine sulfoxide reductase heme-binding subunit [K17247]

Name of this pathway: Two-component system - Candidatus Pelagibacter ubique
KEGG pathway pub02020
Class: Environmental Information Processing > Signal transduction

Two-component signal transduction systems enable bacteria to sense, respond, and adapt to changes in their environment or in their intracellular state. Each two-component system consists of a sensor protein-histidine kinase (HK) and a response regulator (RR). In the prototypical two-component pathway, the sensor HK phosphorylates its own conserved His residue in response to a signal(s) in the environment. Subsequently, the phosphoryl group of HK is transferred onto a specific Asp residue on the RR. The activated RR can then effect changes in cellular physiology, often by regulating gene expression. Two-component pathways thus often enable cells to sense and respond to stimuli by inducing changes in transcription.
